FAD biosynthesis in Lactococcus fujiensis JCM 16395

Class: Cofactor biosynthesis. Proteins placed by automatic annotation (unreviewed entries).

Sub-pathway: FAD from FMN
Step 1 of 1: FAD synthase (EC 2.7.7.2); riboflavin kinase (EC 2.7.1.26). Genes: RT41_GL001866 (A0A2A5RK23)
  FMN + ATP + H(+) = FAD + diphosphate [RHEA:17237]
  riboflavin + ATP = FMN + ADP + H(+) [RHEA:14357]
